Migut.E01513 targets
Mimulus guttatus, PlantRegMap

Method: promoter motif matches that lie in conserved elements or pass the FunTFBS conservation filter

Targets with a functional binding site (FunTFBS) (20):
Migut.A00013, Migut.A00357, Migut.A00780, Migut.B00504, Migut.B00505, Migut.B01752, Migut.C01240, Migut.D00832, Migut.E00527, Migut.H00624, Migut.H01772, Migut.H02307, Migut.J00426, Migut.J00928, Migut.K00903, Migut.M00140, Migut.M01819, Migut.M01919, Migut.M01946, Migut.N02004

Targets with a motif in a conserved element (121):
Migut.J00994 Migut.E01584 Migut.L00193 Migut.C00375 Migut.N03147 Migut.D00640 Migut.B01198 Migut.L01411 Migut.N02645 Migut.B01692 Migut.G00582 Migut.F00953 Migut.B00500 Migut.D02171 Migut.L01025 Migut.L00449 Migut.G00441 Migut.I00734 Migut.D00464 Migut.I00882 Migut.L00441 Migut.H00054 Migut.J01268 Migut.H00641 Migut.C00739
Migut.B00114 Migut.B00863 Migut.B01008 Migut.L01590 Migut.I00896 Migut.H01205 Migut.N00437 Migut.H01403 Migut.D01806 Migut.K00383 Migut.F02089 Migut.L01615 Migut.J01780 Migut.M01213 Migut.K00528 Migut.J00049 Migut.G00156 Migut.H02195 Migut.L00353 Migut.K00969 Migut.L00447 Migut.J01628 Migut.H01376 Migut.M01375 Migut.L01895
Migut.D01563 Migut.H01435 Migut.H01522 Migut.L01945 Migut.J01836 Migut.A00430 Migut.K01325 Migut.B01228 Migut.E00370 Migut.M00689 Migut.H00465 Migut.L01789 Migut.L02008 Migut.M00559 Migut.H00535 Migut.K00688 Migut.K00714 Migut.I00959 Migut.H00649 Migut.K00391 Migut.K00409 Migut.K01279 Migut.D00295 Migut.F01093 Migut.G01029
Migut.N03194 Migut.D02355 Migut.B00165 Migut.E00745 Migut.N03344 Migut.A00676 Migut.L00124 Migut.N02405 Migut.L00978 Migut.J00029 Migut.H02234 Migut.O00095 Migut.J01482 Migut.A00174 Migut.M00163 Migut.M00932 Migut.F01640 Migut.C00494 Migut.J00273 Migut.L01414 Migut.D00114 Migut.C00385 Migut.E00334 Migut.E01546 Migut.N01302
Migut.N03116 Migut.J01298 Migut.L01591 Migut.H01020 Migut.B00478 Migut.J00542 Migut.H01319 Migut.F01272 Migut.J00272 Migut.J01027 Migut.H01223 Migut.N00882 Migut.E00501 Migut.K00184 Migut.N00471 Migut.J00724 Migut.F00105 Migut.C00388 Migut.I01197 Migut.N02996 Migut.N00089
